A KEGG organism pathway
Organism: Prionailurus viverrinus (fishing cat) (Eukaryotes > Animals > Mammals > Carnivora)
The steps and any description are KEGG's general ones. This genome's genes are matched to them by orthology.

Interactions and regulation (reference wiring, genes placed by orthology)
- Key: -> activation, -| inhibition, => induced expression, =| repressed expression, --- binding, -+- dissociation, ..> indirect effect, -/- lost interaction, ... state change.
- CDH1/125158859 [CDH1] -> CTNNB1
- CTNNB1 is linked to CTNNA3/CTNNA1/CTNNA2 and ARHGAP10 (relation type not given)
- ARHGAP10 -> ACTG1/ACTB
- CBL ubiquitinates MET
- MET phosphorylates GAB1
- GAB1 -> PIK3R2 group (PIK3R2, PIK3R1, PIK3R3, PIK3CD, PIK3CB, PIK3CA); CRKL/CRK
- PIK3R2 group -> CDC42
- CDC42 -> WASL
- WASL -> ACTR2 group (ACTR2, ACTR3B, ACTR3, ARPC5L, ARPC5, ARPC4, ARPC3, ARPC1B, ARPC1A, ARPC2)
- ACTR2 group -> ACTG1/ACTB
- CRKL/CRK -> DOCK1
- DOCK1 -> RAC1
- RAC1 -> WASF1/WASF2
- WASF1/WASF2 -> ACTR2 group
- SRC -> HCLS1/CTTN; PTK2
- HCLS1/CTTN -> DNM1/DNM3/DNM2
- PTK2 -> BCAR1
- BCAR1 phosphorylates PXN
- PXN -> ACTG1/ACTB
- FN1 -> ITGA5/ITGB1
- ITGA5/ITGB1 -> ILK
- ILK phosphorylates PXN
- ARHGEF26 -> RHOG/125156924 [RHOG]
- RHOG/125156924 [RHOG] -> ELMO1/ELMO2/ELMO3
- ELMO1/ELMO2/ELMO3 -> DOCK1
- RHOA -> ACTG1/ACTB
- VCL -> ACTG1/ACTB

Genes
- PIK3CD (125172980): phosphatidylinositol 4,5-bisphosphate 3-kinase catalytic subunit delta isoform isoform X1 [K00922; EC 2.7.1.153]
- PIK3CB (125174838): phosphatidylinositol 4,5-bisphosphate 3-kinase catalytic subunit beta isoform [K00922; EC 2.7.1.153]
- PIK3CA (125175184): phosphatidylinositol 4,5-bisphosphate 3-kinase catalytic subunit alpha isoform [K00922; EC 2.7.1.153]
- DNM1 (125150526): dynamin-1 isoform X1 [K01528; EC 3.6.5.5]
- DNM3 (125155163): dynamin-3 isoform X1 [K01528; EC 3.6.5.5]
- CTNNB1 (125174795): catenin beta-1 [K02105]
- PIK3R2 (125150373): phosphatidylinositol 3-kinase regulatory subunit beta [K02649]
- PIK3R1 (125161995): phosphatidylinositol 3-kinase regulatory subunit alpha isoform X1 [K02649]
- PIK3R3 (125172124): phosphatidylinositol 3-kinase regulatory subunit gamma isoform X1 [K02649]
- RAC1 (125154068): ras-related C3 botulinum toxin substrate 1 isoform X1 [K04392]
- CDC42 (125172271): cell division control protein 42 homolog isoform X1 [K04393]
- CRKL (125149234): crk-like protein [K04438]
- CRK (125152159): adapter molecule crk isoform X1 [K04438]
- RHOA (125151867): transforming protein RhoA [K04513]
- CLTA (125149977): clathrin light chain A isoform X1 [K04644]
- CLTB (125169538): clathrin light chain B [K04645]
- CLTCL1 (125149072): clathrin heavy chain 2 isoform X1 [K04646]
- CLTC (125152183): clathrin heavy chain 1 [K04646]
- CBL (125176046): E3 ubiquitin-protein ligase CBL isoform X1 [K04707; EC 2.3.2.27]
- MET (125160764): hepatocyte growth factor receptor isoform X1 [K05099; EC 2.7.10.1]
- CDH1 (125153351): cadherin-1 [K05689]
- 125158859: LOW QUALITY PROTEIN: cadherin-1-like [K05689]
- CTNNA3 (125148366): catenin alpha-3 [K05691]
- CTNNA1 (125161128): catenin alpha-1 isoform X1 [K05691]
- CTNNA2 (125162776): catenin alpha-2 isoform X1 [K05691]
- ACTG1 (125151565): actin, cytoplasmic 2 [K05692]
- ACTB (125154076): actin, cytoplasmic 1 [K05692]
- VCL (125147417): vinculin isoform X1 [K05700]
- SRC (125162234): proto-oncogene tyrosine-protein kinase Src [K05704; EC 2.7.10.2]
- FN1 (125172662): fibronectin isoform X1 [K05717]
- ITGB1 (125170118): integrin beta-1 [K05719]
- PTK2 (125156382): focal adhesion kinase 1 isoform X1 [K05725; EC 2.7.10.2]
- BCAR1 (125153269): breast cancer anti-estrogen resistance protein 1 isoform X1 [K05726]
- WASF2 (125172417): actin-binding protein WASF2 [K05748]
- WASF1 (125165642): actin-binding protein WASF1 isoform X1 [K05753]
- ARPC5L (125150728): actin related protein 2/3 complex, subunit 5 [K05754]
- ARPC5 (125155549): actin related protein 2/3 complex, subunit 5 [K05754]
- ARPC4 (125160746): actin related protein 2/3 complex, subunit 4 [K05755]
- ARPC3 (125149505): actin related protein 2/3 complex, subunit 3 [K05756]
- ARPC1B (125154351): actin related protein 2/3 complex, subunit 1A/1B [K05757]
- ARPC1A (125154466): actin related protein 2/3 complex, subunit 1A/1B [K05757]
- ARPC2 (125172280): actin related protein 2/3 complex, subunit 2 [K05758]
- PXN (125149468): paxillin isoform X1 [K05760]
- HCLS1 (125175487): cortactin [K06106]
- CTTN (125176573): cortactin [K06106]
- ILK (125176251): integrin-linked protein kinase [K06272; EC 2.7.11.1]
- CAV1 (125160281): caveolin-1 [K06278]
- SHC1 (125155101): SHC-transforming protein 1 isoform X1 [K06279]
- ITGA5 (125170000): integrin alpha-5 [K06484]
- RHOG (125146919): rho-related GTP-binding protein RhoG [K07863]
- 125156924: rho-related GTP-binding protein RhoG-like [K07863]
- GAB1 (125163757): GRB2-associated-binding protein 1 [K09593]
- ELMO1 (125160537): engulfment and cell motility protein 1 [K12366]
- CAV2 (125160280): caveolin-2 isoform X1 [K12958]
- CAV3 (125160428): caveolin-3 [K12959]
- DOCK1 (125148210): dedicator of cytokinesis protein 1 isoform X1 [K13708]
- MAD2L2 (125173131): mitotic spindle assembly checkpoint protein MAD2B isoform X1 [K13728]
- ARHGAP10 (125163792): Rho GTPase-activating protein 10 [K13736]
- SEPTIN1 (125154472): septin 1 [K13737]
- CD2AP (125165531): CD2-associated protein [K13738]
- ARHGEF26 (125175414): Rho guanine nucleotide exchange factor 26 [K13744]
- SEPTIN9 (125152015): LOW QUALITY PROTEIN: septin-9 [K16938]
- SEPTIN12 (125154253): septin-12 isoform X1 [K16938]
- SEPTIN3 (125170208): neuronal-specific septin-3 isoform X1 [K16938]
- SEPTIN6 (125157203): septin-6 isoform X1 [K16939]
- SEPTIN11 (125163901): septin-11 isoform X1 [K16939]
- SEPTIN8 (125164154): septin-8 isoform X1 [K16939]
- SEPTIN2 (125158909): septin-2 isoform X1 [K16942]
- ACTR2 (125162089): actin-related protein 2 [K17260]
- SHC2 (125159758): SHC-transforming protein 2 isoform X1 [K17447]
- SHC3 (125150616): SHC-transforming protein 3 [K17448]
- SHC4 (125168731): SHC-transforming protein 4 [K17449]
- ACTR3B (125157670): actin-related protein 3B isoform X1 [K18584]
- ACTR3 (125171672): actin-related protein 3 [K18584]
- ELMO2 (125162233): engulfment and cell motility protein 2 [K18985]
- ELMO3 (125152748): engulfment and cell motility protein 3 [K19241]
- DNM2 (125160529): dynamin 2 [K23484; EC 3.6.5.5]
- WASL (125155603): actin nucleation-promoting factor WASL [K23612]

This pathway is Bacterial invasion of epithelial cells - Prionailurus viverrinus (fishing cat).
KEGG pathway pviv05100
Class: Human Diseases > Infectious disease: bacterial
